# Araip.R4F69 targets

Organism: Arachis ipaensis
Source: PlantRegMap
Method: promoter scan with the factor's binding motif, no further support

Genes with the motif in their promoter (825):
Araip.YKR2N, Araip.FB5WA, Araip.GK787, Araip.V48CN, Araip.Y5DXY, Araip.36BHX, Araip.W2H7I, Araip.6AV95, Araip.NXE2C, Araip.5K8JY, Araip.8WM7T, Araip.K2G9E, Araip.T6887, Araip.SM231, Araip.XSE9C, Araip.VS8S0, Araip.6PV1Y, Araip.R8IPP, Araip.1409G, Araip.U8LYB, Araip.IHJ0S, Araip.7K5MF, Araip.MR9HI, Araip.C4B0R, Araip.A6765,
Araip.L7ZFQ, Araip.G1DUK, Araip.S08DG, Araip.JHT8J, Araip.QDA4J, Araip.807DK, Araip.1L14E, Araip.LG7R1, Araip.P9U66, Araip.M62WK, Araip.YU72R, Araip.EF2V0, Araip.D2TDV, Araip.TRR60, Araip.K7B9E, Araip.504QE, Araip.TQ7DY, Araip.326CQ, Araip.WW4VY, Araip.W8S6H, Araip.0TI20, Araip.CA00S, Araip.R8Y4Z, Araip.XD31F, Araip.S75SQ,
Araip.ZBG1V, Araip.FV0QS, Araip.65EFR, Araip.63F23, Araip.Y3RA3, Araip.31UJ1, Araip.DY12N, Araip.V6GGV, Araip.G2GWI, Araip.1UL10, Araip.SL8TB, Araip.1N7IP, Araip.72Z7N, Araip.DD9NA, Araip.Z1KS6, Araip.28VL4, Araip.6GD3B, Araip.3UM1W, Araip.M2G59, Araip.3Q5XK, Araip.CNV6I, Araip.225U5, Araip.YA2KV, Araip.DQK56, Araip.4KE3Z,
Araip.94SZB, Araip.514Q3, Araip.AG4E6, Araip.NVE3R, Araip.PR7LI, Araip.VA9R0, Araip.W7YQ0, Araip.GBW1H, Araip.UM9DW, Araip.DBI2P, Araip.BW1KJ, Araip.PN7VH, Araip.0G1MU, Araip.G72MA, Araip.8UW4J, Araip.X7LAX, Araip.3L2I8, Araip.13PT0, Araip.XX8PX, Araip.N8NZ9, Araip.HYB44, Araip.4J9YV, Araip.DZU85, Araip.217TR, Araip.2M47D,
Araip.VA01D, Araip.D3GR1, Araip.CP9VM, Araip.99NVB, Araip.KN7RF, Araip.29A2J, Araip.16HPW, Araip.28HGC, Araip.V6HHH, Araip.5XM5S, Araip.X6XTD, Araip.Z8JVD, Araip.FW4IJ, Araip.N1E3G, Araip.C1RKJ, Araip.FP1DJ, Araip.QB0W0, Araip.G4JPI, Araip.83FL0, Araip.86YQJ, Araip.K54KT, Araip.HNM8R, Araip.A4TEB, Araip.Y1ZJ1, Araip.N5EFP,
Araip.3G6B2, Araip.N8F5H, Araip.ZD06Y, Araip.N2I6Z, Araip.JIA06, Araip.10TQ4, Araip.B7WZZ, Araip.2ZM4G, Araip.XCL82, Araip.05E87, Araip.HN0SS, Araip.X4RRJ, Araip.852K4, Araip.AW9H3, Araip.PI475, Araip.J75A4, Araip.24RU2, Araip.G4LIH, Araip.JB3H0, Araip.E0Q5W, Araip.4A1JG, Araip.4MP7R, Araip.X0ZRE, Araip.AFP2R, Araip.WI1Q6,
Araip.U04GE, Araip.AWH6P, Araip.A6LYP, Araip.VG5MX, Araip.Y52SU, Araip.VWQ90, Araip.L8PML, Araip.H5SVI, Araip.73S9E, Araip.I2DE4, Araip.395ND, Araip.ZKZ3K, Araip.T0IWH, Araip.NDA20, Araip.LE3ZC, Araip.WB8CS, Araip.D3NXV, Araip.24FNG, Araip.1JL7K, Araip.X4HLT, Araip.JK6BJ, Araip.Z6MAB, Araip.GX6D3, Araip.DQ2RM, Araip.VKS7X,
Araip.Z5G59, Araip.FXL8U, Araip.AC1PS, Araip.13JW6, Araip.TE6M3, Araip.VFL82, Araip.JH13K, Araip.X33WA, Araip.WU6BG, Araip.754HK, Araip.UT0YW, Araip.B2N5F, Araip.Q6GZP, Araip.H8D7D, Araip.CNE8K, Araip.R5H9Z, Araip.UKM5Q, Araip.LQJ0X, Araip.1BN37, Araip.WQ2BE, Araip.ZGB0B, Araip.99EKN, Araip.ATE50, Araip.4AT3P, Araip.4GU5Y,
Araip.YM0NV, Araip.42YVV, Araip.PZ6XG, Araip.GSQ58, Araip.608WW, Araip.U801G, Araip.T29CT, Araip.93Z7C, Araip.37Z3P, Araip.TX4H4, Araip.FVB3P, Araip.MR96W, Araip.74V4S, Araip.WX2CN, Araip.8Y9ZC, Araip.0D7M1, Araip.DH7HI, Araip.VP6D2, Araip.D3ZTY, Araip.T0X2C, Araip.X6N1U, Araip.Y6DDE, Araip.N6UK3, Araip.3MN07, Araip.PRU4K,
Araip.MIN7F, Araip.16GYW, Araip.2F1GS, Araip.S8JEE, Araip.5L7YD, Araip.23XFA, Araip.T4YPX, Araip.W7GWX, Araip.Q36GV, Araip.9D1B8, Araip.1R9HQ, Araip.84YT6, Araip.BHZ61, Araip.S3XFX, Araip.P83L1, Araip.44KL8, Araip.QNG0T, Araip.2Q9MF, Araip.5YD2B, Araip.ZQ7DT, Araip.0M43E, Araip.X09HZ, Araip.A85FN, Araip.I6JXC, Araip.5BR6I,
Araip.P02VM, Araip.EGS0W, Araip.3F09X, Araip.NF9ZR, Araip.U0MS2, Araip.Z30YB, Araip.WW8ZI, Araip.LVX3S, Araip.EUB5W, Araip.W6S6X, Araip.IJA2Z, Araip.8AS8B, Araip.N5Q83, Araip.81CUX, Araip.5MY7H, Araip.LC867, Araip.XK3E2, Araip.M43PI, Araip.30ZGQ, Araip.X2YPT, Araip.12LM0, Araip.NH8ZA, Araip.V5FD4, Araip.1KT8S, Araip.B6BVQ,
Araip.27EE4, Araip.99KY6, Araip.YWL3K, Araip.BR6CQ, Araip.X7U4U, Araip.7N4YT, Araip.31342, Araip.333QY, Araip.E9W9Z, Araip.UKG53, Araip.Y00ZV, Araip.9N6QI, Araip.1MH74, Araip.55H22, Araip.L4VAM, Araip.LPE2K, Araip.M93U4, Araip.AWF0A, Araip.LPY8V, Araip.LZ8HP, Araip.T4YKQ, Araip.0Y233, Araip.1B1ZX, Araip.FW6V3, Araip.8B7Q1,
Araip.T6WQQ, Araip.12XQ6, Araip.F9I8B, Araip.27LUR, Araip.5435Q, Araip.177Y0, Araip.BQ8ZI, Araip.UXU3M, Araip.H4UJI, Araip.02NA2, Araip.97Q18, Araip.3M4BC, Araip.Z5712, Araip.79EZK, Araip.D3S2Z, Araip.HA4JE, Araip.68GX8, Araip.L7CI9, Araip.L0WI1, Araip.IF6H8, Araip.ZHZ51, Araip.3ER7A, Araip.TL1W2, Araip.72F5Q, Araip.QAK0G,
Araip.H2PU7, Araip.5JT26, Araip.8R7CF, Araip.BZZ02, Araip.M9B7K, Araip.68B6J, Araip.DL3JN, Araip.HIE0T, Araip.36QRN, Araip.85QWB, Araip.TEC5C, Araip.0JN1N, Araip.PM2EU, Araip.2B53H, Araip.4YC4D, Araip.JW9T2, Araip.A5NYB, Araip.US2FW, Araip.G2RH1, Araip.TH463, Araip.JQ4PF, Araip.FVY7Y, Araip.AL7QR, Araip.P1J2H, Araip.M15N8,
Araip.G9QF0, Araip.13TXT, Araip.51GIE, Araip.350CP, Araip.UV9X7, Araip.KLW2M, Araip.MPX1F, Araip.JX92W, Araip.BBK8I, Araip.B1ALG, Araip.2LX3X, Araip.67SLS, Araip.ZY979, Araip.23X2M, Araip.J87TP, Araip.TGL12, Araip.EV556, Araip.XS9S4, Araip.N60LZ, Araip.ZBT3K, Araip.R8KW3, Araip.0Q8IW, Araip.N5K6I, Araip.VKB3S, Araip.JC8ZI,
Araip.CGB26, Araip.RLU58, Araip.X0TV2, Araip.JJ186, Araip.5MF2V, Araip.P8TR0, Araip.99QB8, Araip.5X8UP, Araip.PX6LZ, Araip.P8QST, Araip.QJ5EW, Araip.N8Y9E, Araip.A76HS, Araip.512LN, Araip.Q9D6S, Araip.X7R50, Araip.4L1C3, Araip.8M8IP, Araip.XNA67, Araip.31QGF, Araip.WD04T, Araip.4XU7T, Araip.P4XMZ, Araip.ST7YC, Araip.XH7KH,
Araip.NP9TU, Araip.PT8J3, Araip.ZY4UN, Araip.B26MA, Araip.C95P2, Araip.6SY94, Araip.42NIT, Araip.K2W56, Araip.I9ZB8, Araip.2BP8V, Araip.I4CAM, Araip.R4838, Araip.GVH0P, Araip.9U9XF, Araip.VX255, Araip.K7F8Y, Araip.BWV28, Araip.LXW9G, Araip.7K3HW, Araip.YTB3T, Araip.W23GC, Araip.YS13X, Araip.V7UVC, Araip.LLX1Z, Araip.EWB8P,
Araip.A2H0N, Araip.CW8B2, Araip.L8LWM, Araip.Q4WS8, Araip.8G26U, Araip.RXZ9L, Araip.AL399, Araip.ZN5NP, Araip.YLU8H, Araip.YUC6P, Araip.I9IDS, Araip.L1TKY, Araip.W3B1Z, Araip.NMI4A, Araip.T9L48, Araip.397T1, Araip.Y7CED, Araip.P959S, Araip.Q8N00, Araip.L3LJP, Araip.SJM03, Araip.4R8ZS, Araip.3S8HT, Araip.R2BVN, Araip.G4L63,
Araip.NY0KL, Araip.82JRR, Araip.VM8FV, Araip.Y2UYT, Araip.Z5ECG, Araip.5XK34, Araip.BHU8R, Araip.X4GVE, Araip.CW9M8, Araip.X7CE6, Araip.7WL61, Araip.TTM7J, Araip.Z6G9I, Araip.S5S44, Araip.A0DHV, Araip.Z40TR, Araip.QN05T, Araip.W9TLJ, Araip.9P3Y0, Araip.UF354, Araip.N3U2H, Araip.DRR14, Araip.U1IEA, Araip.Q3D7Q, Araip.N1V8H,
Araip.2T08L, Araip.N8YQR, Araip.F4WAA, Araip.C1YUH, Araip.ZAP29, Araip.AH9LJ, Araip.55PMS, Araip.X1WI1, Araip.B1Q5C, Araip.F2P89, Araip.C2UTZ, Araip.05KPS, Araip.1M2QW, Araip.K8CUM, Araip.Z31DG, Araip.ELG1V, Araip.XK51I, Araip.I0HKJ, Araip.82B50, Araip.P1R9H, Araip.06FM5, Araip.YJ8QA, Araip.96VC2, Araip.LXC6U, Araip.41K7Q,
Araip.8HP2H, Araip.48FQB, Araip.EW9X3, Araip.VY3ZX, Araip.2L6GF, Araip.N8SXZ, Araip.87I9S, Araip.W01F9, Araip.V9NIV, Araip.V65MK, Araip.ZV1JN, Araip.TA2HQ, Araip.G7NCS, Araip.KA2EW, Araip.W7ZN3, Araip.HP56P, Araip.NWX5I, Araip.Z7G4X, Araip.TV7P9, Araip.Q61SF, Araip.0Y2KA, Araip.BUW0U, Araip.P2X4L, Araip.F6SDW, Araip.ZS1FH,
Araip.TP6PS, Araip.387J2, Araip.XK17I, Araip.JA8PY, Araip.4K9US, Araip.8H9W1, Araip.1SH3C, Araip.F0D74, Araip.46U04, Araip.0Z98X, Araip.R4XYF, Araip.04I07, Araip.065HJ, Araip.WU7KL, Araip.6UE4Z, Araip.B6XX6, Araip.B2ALV, Araip.N1JNC, Araip.KA47B, Araip.YFG6L, Araip.KSH3B, Araip.30W4M, Araip.I3K3F, Araip.P423S, Araip.DTK89,
Araip.UT9PH, Araip.PF19Z, Araip.3PF4T, Araip.YUN62, Araip.721GK, Araip.2I7WK, Araip.DK6KG, Araip.YN0XC, Araip.LC085, Araip.3B8UB, Araip.76CRM, Araip.0W17Y, Araip.FF4NG, Araip.N0GBV, Araip.C5RH9, Araip.99RBU, Araip.Y1XIM, Araip.VE2XA, Araip.UWZ3E, Araip.5GT5G, Araip.S698M, Araip.CSF3H, Araip.JHI0T, Araip.XXR88, Araip.XE1AS,
Araip.BXG5M, Araip.Z132L, Araip.263ND, Araip.VD7UF, Araip.PM6Y6, Araip.4R50F, Araip.MZ34X, Araip.8B9AF, Araip.Y00HL, Araip.95TK4, Araip.EP7H5, Araip.XWP37, Araip.UC4CT, Araip.B2DCN, Araip.3L8X2, Araip.84JZB, Araip.8GJ7U, Araip.9FJ5B, Araip.R1XQM, Araip.9S11V, Araip.8L7QK, Araip.SE7XQ, Araip.MN7KE, Araip.LU5XU, Araip.96JG1,
Araip.SG7BC, Araip.49RZA, Araip.IFZ9Y, Araip.X9A6M, Araip.QH648, Araip.C3D0C, Araip.230EN, Araip.Y0BEB, Araip.ZW55J, Araip.J9FJT, Araip.U5I4Z, Araip.Y66BX, Araip.FRI7H, Araip.96D3A, Araip.Q3CU1, Araip.Z865I, Araip.5ZJ5X, Araip.K60AH, Araip.0VZ6J, Araip.A9C1V, Araip.I5203, Araip.35TJL, Araip.YAQ7X, Araip.S2880, Araip.T0JCM,
Araip.9J3MN, Araip.ND08G, Araip.XA3FU, Araip.53MZR, Araip.UN6YJ, Araip.56NJW, Araip.PT3HW, Araip.K0K3F, Araip.963UT, Araip.EH6F9, Araip.X840B, Araip.B2LMJ, Araip.L4KJR, Araip.ZSL68, Araip.Q0KPF, Araip.Z47BD, Araip.GLN0X, Araip.8B0AR, Araip.XK0C1, Araip.IL1I1, Araip.88JRB, Araip.2LY4M, Araip.A4Y4Y, Araip.HSZ4K, Araip.LIN7A,
Araip.5P7YD, Araip.I1Z7M, Araip.6T3P4, Araip.K5AAA, Araip.G7JHT, Araip.Z1N03, Araip.GHY0P, Araip.50M3R, Araip.L6EEG, Araip.L8DL3, Araip.W2QCB, Araip.A74JQ, Araip.63XVV, Araip.X4UA0, Araip.LJ0YJ, Araip.IUL34, Araip.D7SFG, Araip.N7N6Z, Araip.D8H9E, Araip.55044, Araip.HQ8K6, Araip.PIY59, Araip.UZ5UV, Araip.FW6PM, Araip.D0E88,
Araip.635QE, Araip.XX28B, Araip.A7PHV, Araip.ZLD63, Araip.56C70, Araip.LV0NT, Araip.UV2PE, Araip.60VHT, Araip.W3LMR, Araip.W1TI6, Araip.3WB02, Araip.DB4YJ, Araip.RC6RH, Araip.8E70L, Araip.65B3R, Araip.XH35E, Araip.6Y1SP, Araip.PDC9Q, Araip.QC44U, Araip.26NNH, Araip.34WP9, Araip.9R2NW, Araip.F66CA, Araip.JS7X1, Araip.S0TNW,
Araip.525AQ, Araip.Y8LB1, Araip.DK6LV, Araip.ZH21L, Araip.HK1HU, Araip.ZBY9B, Araip.W67BQ, Araip.9RV2Z, Araip.1D913, Araip.4JE6D, Araip.68F0J, Araip.3H5FF, Araip.C9I3T, Araip.UUB38, Araip.A9R22, Araip.F5941, Araip.H60UK, Araip.MU34N, Araip.2YE37, Araip.NYX95, Araip.Y6NXQ, Araip.0J35E, Araip.J0VA9, Araip.QZ033, Araip.Q4HPA,
Araip.L6K9U, Araip.9P98U, Araip.76UMP, Araip.W26IF, Araip.FZ6IJ, Araip.J0E1T, Araip.2D3N5, Araip.YQ272, Araip.LPX0J, Araip.161FR, Araip.UGV6F, Araip.46CC2, Araip.01Y6R, Araip.JW9NE, Araip.03EGE, Araip.320GW, Araip.AB8CC, Araip.Y21EV, Araip.5ZD7S, Araip.91PPR, Araip.P3PM2, Araip.RRB3U, Araip.63ILH, Araip.56F9K, Araip.647BE,
Araip.2G4AH, Araip.UE0KA, Araip.RHW28, Araip.2D19T, Araip.S54VK, Araip.2ND8Y, Araip.QGI9T, Araip.4Y51M, Araip.J7ALH, Araip.EQA46, Araip.YD1CM, Araip.IV1IH, Araip.EHI93, Araip.VK9DV, Araip.SH7CH, Araip.CR951, Araip.NKQ82, Araip.14VD4, Araip.3U68X, Araip.6S389, Araip.LZH1S, Araip.4YN6Q, Araip.HFR7E, Araip.E4HN1, Araip.I3SAP,
Araip.XIH72, Araip.8BE6S, Araip.J9BNA, Araip.9G5DD, Araip.6XU9Q, Araip.7PA30, Araip.03DIX, Araip.XHZ99, Araip.UU7KH, Araip.HJX61, Araip.4G3H9, Araip.P3PV3, Araip.ZS1T2, Araip.TPA0K, Araip.TH38R, Araip.0XQ49, Araip.9SB9D, Araip.3MR67, Araip.143RD, Araip.8UW3Z, Araip.WT898, Araip.612WY, Araip.253WZ, Araip.979QS, Araip.JKM82,
Araip.IJ273, Araip.JM0LN, Araip.X7VZI, Araip.P8NAQ, Araip.80IK3, Araip.79KSY, Araip.447R4, Araip.IZQ7P, Araip.X1QQ9, Araip.0ZU7W, Araip.TP6JV, Araip.SHS5B, Araip.DV814, Araip.AKQ9S, Araip.TV1Q2, Araip.GTX28, Araip.BC9YQ, Araip.9EN9H, Araip.FTR9W, Araip.R0Y3Q, Araip.I5TUP, Araip.E0PG3, Araip.A64GD, Araip.BJK02, Araip.DB5EM
